Pathway: Amino sugar and nucleotide sugar metabolism - Natrinema thermotolerans
KEGG pathway hjt00520
Organism: Natrinema thermotolerans (Prokaryotes > Archaea > Methanobacteriota > Natrinema)
Genes are placed on KEGG's reference pathway by orthology. The organism may not use every step.
Class: Metabolism > Glycan biosynthesis and metabolism

## UDP-GlcNAc biosynthesis, prokaryotes, Fru-6P => UDP-GlcNAc (module M00909, complete in this genome)
1) D-Fructose 6-phosphate => D-Glucosamine 6-phosphate. L-Glutamine + D-Fructose 6-phosphate <=> L-Glutamate + D-Glucosamine 6-phosphate (R00768, EC 2.6.1.16). Catalysed by glutamine---fructose-6-phosphate transaminase (isomerizing): glmS (DVR14_05240), glmS (DVR14_15530).
2) D-Glucosamine 6-phosphate <=> alpha-D-Glucosamine 1-phosphate. alpha-D-Glucosamine 1-phosphate <=> D-Glucosamine 6-phosphate (R02060, EC 5.4.2.10). Catalysed by phosphoglucosamine mutase: glmM (DVR14_05350), glmM (DVR14_15540).
3) alpha-D-Glucosamine 1-phosphate => N-Acetyl-alpha-D-glucosamine 1-phosphate. Acetyl-CoA + alpha-D-Glucosamine 1-phosphate <=> CoA + N-Acetyl-alpha-D-glucosamine 1-phosphate (R05332, EC 2.3.1.157). Catalysed by UDP-N-acetylglucosamine diphosphorylase / glucose-1-phosphate thymidylyltransferase / UDP-N-acetylgalactosamine diphosphorylase / glucosamine-1-phosphate N-acetyltransferase / galactosamine-1-phosphate N-acetyltransferase: DVR14_04525.
4) N-Acetyl-alpha-D-glucosamine 1-phosphate => UDP-N-acetyl-alpha-D-glucosamine. UTP + N-Acetyl-alpha-D-glucosamine 1-phosphate <=> Diphosphate + UDP-N-acetyl-alpha-D-glucosamine (R00416, EC 2.7.7.23). Catalysed by UDP-N-acetylglucosamine diphosphorylase / glucose-1-phosphate thymidylyltransferase / UDP-N-acetylgalactosamine diphosphorylase / glucosamine-1-phosphate N-acetyltransferase / galactosamine-1-phosphate N-acetyltransferase: DVR14_04525.

## UDP-GalNAc biosynthesis, Fru-6P => UDP-GalNAc (module M01002, partly present)
1) D-Fructose 6-phosphate => D-Glucosamine 6-phosphate. Reaction R00768 (glmS), as in step 1 of module M00909.
2) D-Glucosamine 6-phosphate <=> D-Galactosamine 6-phosphate. Reaction R12220. No gene is listed for this step.
3) D-Galactosamine 6-phosphate <=> alpha-D-Galactosamine 1-phosphate. Reaction R12221. No gene is listed for this step.
4) alpha-D-Galactosamine 1-phosphate => N-Acetyl-alpha-D-galactosamine 1-phosphate. Acetyl-CoA + alpha-D-Galactosamine 1-phosphate <=> CoA + N-Acetyl-alpha-D-galactosamine 1-phosphate (R12242, EC 2.3.1.276). Catalysed by UDP-N-acetylglucosamine diphosphorylase / glucose-1-phosphate thymidylyltransferase / UDP-N-acetylgalactosamine diphosphorylase / glucosamine-1-phosphate N-acetyltransferase / galactosamine-1-phosphate N-acetyltransferase: DVR14_04525.
5) N-Acetyl-alpha-D-galactosamine 1-phosphate <=> UDP-N-acetyl-D-galactosamine. UTP + N-Acetyl-alpha-D-galactosamine 1-phosphate <=> Diphosphate + UDP-N-acetyl-D-galactosamine (R10183, EC 2.7.7.83). Catalysed by UDP-N-acetylglucosamine diphosphorylase / glucose-1-phosphate thymidylyltransferase / UDP-N-acetylgalactosamine diphosphorylase / glucosamine-1-phosphate N-acetyltransferase / galactosamine-1-phosphate N-acetyltransferase: DVR14_04525.

## UDP-Glc biosynthesis, Glc => UDP-Glc (module M00549, partly present)
1) alpha-D-Glucose => alpha-D-Glucose 6-phosphate. ATP + alpha-D-Glucose <=> ADP + alpha-D-Glucose 6-phosphate (R01786, EC 2.7.1.2). Catalysed by glucokinase: DVR14_12510.
2) alpha-D-Glucose 6-phosphate <=> D-Glucose 1-phosphate. D-Glucose 1-phosphate <=> alpha-D-Glucose 6-phosphate (R00959, EC 5.4.2.2). Catalysed by phosphomannomutase / phosphoglucomutase: glmM (DVR14_09810).
3) D-Glucose 1-phosphate <=> UDP-glucose. Reaction R00289. No gene is listed for this step.

## GDP-Man biosynthesis, Man => GDP-Man (module M01015, partly present)
1) D-Mannose => D-Mannose 6-phosphate. Reaction R01326. No gene is listed for this step.
2) D-Mannose 6-phosphate <=> D-Mannose 1-phosphate (R01818, EC 5.4.2.8). Catalysed by phosphomannomutase / phosphoglucomutase: glmM.
3) D-Mannose 1-phosphate <=> GDP-mannose. GTP + D-Mannose 1-phosphate <=> Diphosphate + GDP-mannose (R00885, EC 2.7.7.13). Catalysed by mannose-1-phosphate guanylyltransferase: DVR14_07065.

## Further reactions
* N-Acetylmuramic acid 6-phosphate => N-Acetylmuramate. N-Acetylmuramic acid 6-phosphate + H2O <=> N-Acetylmuramate + Orthophosphate (R11785, EC 3.1.3.105). Catalysed by N-acetyl-D-muramate 6-phosphate phosphatase: DVR14_06665, DVR14_17730, DVR14_21860.
* UDP-glucose => UDP-glucuronate. UDP-glucose + H2O + 2 NAD+ <=> UDP-glucuronate + 2 NADH + 2 H+ (R00286, EC 1.1.1.22). Catalysed by UDPglucose 6-dehydrogenase: DVR14_14270.
* UDP-glucose <=> UDP-alpha-D-galactose (R00291, EC 5.1.3.2). Catalysed by UDP-glucose 4-epimerase: DVR14_13090, DVR14_15830, DVR14_18145, DVR14_22275.
* UDP-N-acetyl-alpha-D-glucosamine <=> UDP-N-acetyl-D-mannosamine (R00420, EC 5.1.3.14). Catalysed by UDP-N-acetylglucosamine 2-epimerase (non-hydrolysing): DVR14_15700.
* alpha-D-Glucose 6-phosphate <=> beta-D-Fructose 6-phosphate (R02740, EC 5.3.1.9). Catalysed by glucose-6-phosphate isomerase: DVR14_06745.
* alpha-D-Glucose 6-phosphate <=> D-Fructose 6-phosphate (R13199, EC 5.3.1.9). Catalysed by glucose-6-phosphate isomerase: DVR14_06745.
* D-Glucose 1-phosphate => dTDP-glucose. dTTP + D-Glucose 1-phosphate <=> Diphosphate + dTDP-glucose (R02328, EC 2.7.7.24). Catalysed by glucose-1-phosphate thymidylyltransferase: DVR14_06470, DVR14_14275, DVR14_18195, DVR14_22325; UDP-N-acetylglucosamine diphosphorylase / glucose-1-phosphate thymidylyltransferase / UDP-N-acetylgalactosamine diphosphorylase / glucosamine-1-phosphate N-acetyltransferase / galactosamine-1-phosphate N-acetyltransferase: DVR14_04525.
* D-Fructose => D-Fructose 6-phosphate. ATP + D-Fructose <=> ADP + D-Fructose 6-phosphate (R00760, EC 2.7.1.4). Catalysed by fructokinase: DVR14_02100.

## Modules complete in this genome
* UDP-GlcNAc biosynthesis, prokaryotes, Fru-6P => UDP-GlcNAc (M00909)
